# redox > peroxiredoxin > BAS1

Organism: Physcomitrium patens
Source: MapMan bin assignment (MapMan 3, cosmoss V1.6)

Genes assigned to this bin (2):
- Pp1s257_45V6.1
- Pp1s30_345V6.1

Identifier: 21.5.1
Parent bin: redox > peroxiredoxin
